EMBL GEMs Actinomyces suimastitidis DSM 15538: Histidine metabolism
Organism: Actinomyces suimastitidis DSM 15538
10 reactions and 11 genes.
The model file names no subsystems; reactions are grouped by the subsystem or pathway that their identifiers have in BiGG, VMH, KEGG or MetaCyc, so a group may be only a fragment of its pathway.

1. Phosphoribosylpyrophosphate synthetase (PRPPS), EC 2.7.6.1
   ATP + Alpha-D-Ribose 5-phosphate <=> AMP + H+ + 5-Phospho-alpha-D-ribose 1-diphosphate  (cytosol)
   Genes: WP_026460319.1

2. ATP phosphoribosyltransferase (ATPPRT), EC 2.4.2.17
   ATP + 5-Phospho-alpha-D-ribose 1-diphosphate => Diphosphate + 1-(5-Phosphoribosyl)-ATP  (cytosol)
   Genes: WP_026461067.1

3. Phosphoribosyl-ATP pyrophosphatase (PRATPP), EC 3.6.1.31
   H2O + 1-(5-Phosphoribosyl)-ATP => H+ + Diphosphate + 1-(5-Phosphoribosyl)-AMP  (cytosol)
   Genes: WP_026461068.1

4. Phosphoribosyl-AMP cyclohydrolase (PRAMPC), EC 3.5.4.19
   H2O + 1-(5-Phosphoribosyl)-AMP => 1-(5-Phosphoribosyl)-5-[(5-phosphoribosylamino)methylideneamino]imidazole-4-carboxamide  (cytosol)
   Genes: WP_026461148.1

5. 1-(5-phosphoribosyl)-5-[(5-phosphoribosylamino)methylideneamino)imidazole-4-carboxamide isomerase (PRMICI), EC 5.3.1.16
   1-(5-Phosphoribosyl)-5-[(5-phosphoribosylamino)methylideneamino]imidazole-4-carboxamide <=> 5-[(5-phospho-1-deoxyribulos-1-ylamino)methylideneamino]-1-(5-phosphoribosyl)imidazole-4-carboxamide  (cytosol)
   Genes: WP_026460886.1

6. Imidazole-glycerol-3-phosphate synthase (IG3PS), EC 4.1.3.-
   L-Glutamine + 5-[(5-phospho-1-deoxyribulos-1-ylamino)methylideneamino]-1-(5-phosphoribosyl)imidazole-4-carboxamide => 5-Amino-1-(5-Phospho-D-ribosyl)imidazole-4-carboxamide + D-erythro-1-(Imidazol-4-yl)glycerol 3-phosphate + L-Glutamate + H+  (cytosol)
   Genes: WP_026461164.1

7. Imidazoleglycerol-phosphate dehydratase (IGPDH), EC 4.2.1.19
   D-erythro-1-(Imidazol-4-yl)glycerol 3-phosphate => H2O + 3-(Imidazol-4-yl)-2-oxopropyl phosphate  (cytosol)
   Genes: WP_026460883.1

8. Histidinol-phosphate transaminase (HSTPT), EC 2.6.1.9
   L-Glutamate + 3-(Imidazol-4-yl)-2-oxopropyl phosphate => 2-Oxoglutarate + L-Histidinol phosphate  (cytosol)
   Genes: WP_026460246.1 or WP_026460882.1

9. Histidinol-phosphatase (HISTP), EC 3.1.3.15
   H2O + L-Histidinol phosphate => L-Histidinol + Phosphate  (cytosol)
   Genes: WP_051259239.1

10. Histidinol dehydrogenase (HISTD), EC 1.1.1.23
   H2O + L-Histidinol + 2 Nicotinamide adenine dinucleotide => 3 H+ + L-Histidine + 2 Nicotinamide adenine dinucleotide - reduced  (cytosol)
   Genes: WP_084403202.1

Genes: WP_026461067.1, WP_084403202.1, WP_051259239.1, WP_026460246.1, WP_026460882.1, WP_026461164.1, WP_026460883.1, WP_026461148.1, WP_026461068.1, WP_026460886.1, WP_026460319.1